phytochelatins biosynthesis

Organism: Capsella grandiflora
Source: CgrandifloraCyc enzyme list, placed on PMN pathways by enzyme name (computationally predicted pathway/genome database)

Reactions in order:
1. a phytochelatin + glutathione => a phytochelatin + glycine (EC 2.3.2.15; 2.3.2.15-RXN)
   enzyme: phytochelatin synthase, encoded by Cagra.12696s0001, Cagra.1671s0015, Cagra.2374s0055, Cagra.2374s0056, Cagra.0495s0059

Genes (5): Cagra.12696s0001, Cagra.1671s0015, Cagra.2374s0055, Cagra.2374s0056, Cagra.0495s0059

Identifier: PWY-6745
Synonyms: biosynthesis of heavy metal-binding ligands
Pathway class: Detoxification
Evidence in the reference record: computational

Summary (from the reference record of this pathway):
Phytochelatins are oligomers of glutathione that function as metal chelators and are vital for heavy metal detoxification by organisms [PMID 19224399]. They are widely distributed among living organisms including fungi, algae, nematodes and higher plants. Phytochelatins are formed by the action of the enzyme phytochelatin synthase [PMID 21369921]. The enzyme mechanism has been studied in detail and it appears that the substrate is glutathione molecules with blocked thiol groups. Increase in the amount of heavy metals leads to glutathione being blocked, which in turn results in increased phytochelatin synthase activity in the cells [PMID 19067014, 19017114]. In higher plants the phytochelatins are transported to the vacuoles for the sequestering of metal ions away from proteins in the cytosol.
